XMP biosynthesis via de novo pathway in Flagellimonas maritima

Class: Purine metabolism. Proteins placed by automatic annotation (unreviewed entries).

Sub-pathway: XMP from IMP
Step 1 of 1: IMP dehydrogenase (EC 1.1.1.205). Genes: guaB (HME9304_00420, A0A2Z4LNK5)
  IMP + NAD(+) + H2O = XMP + NADH + H(+) [RHEA:11708]
